V-Type ATP synthase (vacuolar) in Solanum tuberosum

Organism: Solanum tuberosum. PlantSEED functional roles with their genes and reactions; genes were assigned by protein similarity to curated Arabidopsis enzymes.

V-type ATP synthase subunit A (EC 3.6.3.14)
  genes: PGSC0003DMP400050240, PGSC0003DMP400046033
  ADP [inside] + Phosphate [inside] + 4 H+ [outside] <=> H2O [inside] + ATP [inside] + 3 H+ [inside]
V-type ATP synthase subunit B (EC 3.6.3.14)
  genes: PGSC0003DMP400046422, PGSC0003DMP400006101
  ADP [inside] + Phosphate [inside] + 4 H+ [outside] <=> H2O [inside] + ATP [inside] + 3 H+ [inside]
V-type ATP synthase subunit D (EC 3.6.3.14)
  genes: PGSC0003DMP400050495
  ADP [inside] + Phosphate [inside] + 4 H+ [outside] <=> H2O [inside] + ATP [inside] + 3 H+ [inside]
V-type ATP synthase subunit E (EC 3.6.3.14)
  genes: PGSC0003DMP400007227, PGSC0003DMP400010344
  ADP [inside] + Phosphate [inside] + 4 H+ [outside] <=> H2O [inside] + ATP [inside] + 3 H+ [inside]
V-type ATP synthase subunit F (EC 3.6.3.14)
  genes: PGSC0003DMP400016652
  ADP [inside] + Phosphate [inside] + 4 H+ [outside] <=> H2O [inside] + ATP [inside] + 3 H+ [inside]
V-type ATP synthase subunit G (EC 3.6.3.14)
  genes: PGSC0003DMP400042192, PGSC0003DMP400051722, PGSC0003DMP400040600
  ADP [inside] + Phosphate [inside] + 4 H+ [outside] <=> H2O [inside] + ATP [inside] + 3 H+ [inside]
V-type ATP synthase subunit H (EC 3.6.3.14)
  genes: PGSC0003DMP400019829, PGSC0003DMP400013951, PGSC0003DMP400019828
  ADP [inside] + Phosphate [inside] + 4 H+ [outside] <=> H2O [inside] + ATP [inside] + 3 H+ [inside]

Class: Energy; Nucleic acids